Pathway: Teichoic acid biosynthesis - Magnetospira sp. QH-2
KEGG pathway magq00552
Organism: Magnetospira sp. QH-2 (Prokaryotes > Bacteria > Alphaproteobacteria > Magnetospira)
Genes are placed on KEGG's reference pathway by orthology. The organism may not use every step.
Class: Metabolism > Glycan biosynthesis and metabolism

Teichoic acids (TAs) are a class of cell surface glycopolymers found in the cell wall of Gram-positive bacteria. They are anionic polymers consisting of glycerol phosphate (GroP) or ribitol phosphate (RboP) repeat units linked by phosphodiester bonds. There are two types of teichoic acids: wall teichoic acid (WTA), which is attached to peptidoglycan by a disaccharide linkage unit, and lipoteichoic acid (LTA), which is attached to the plasma membrane by the Glc-DAG anchor. The repat units of both WTA and LTA may further be modified by glycosyl residues and/or D-alanine esters, generating structural variations.

Reactions:
di-trans,poly-cis-Undecaprenyl diphosphate => di-trans,poly-cis-Undecaprenyl phosphate. di-trans,poly-cis-Undecaprenyl diphosphate + H2O <=> di-trans,poly-cis-Undecaprenyl phosphate + Orthophosphate (R05627, EC 3.6.1.27). Catalysed by undecaprenyl-diphosphatase: uppP (MGMAQ_3604).
